A KEGG organism pathway
Organism: Herbaspirillum hiltneri (Prokaryotes > Bacteria > Betaproteobacteria > Herbaspirillum)
Derived from the reference map by orthology, which does not show that the pathway is active here.

Reactions
UDP-glucose => UDP-glucuronate. UDP-glucose + H2O + 2 NAD+ <=> UDP-glucuronate + 2 NADH + 2 H+ (R00286, EC 1.1.1.22). Catalysed by UDPglucose 6-dehydrogenase: F506_21010.
L-Gulonate <=> L-Gulono-1,4-lactone. L-Gulono-1,4-lactone + H2O <=> L-Gulonate (R02933, EC 3.1.1.17). Catalysed by gluconolactonase: F506_22205.
L-Galactose => L-Galactono-1,4-lactone. L-Galactose + NAD+ <=> L-Galactono-1,4-lactone + NADH + H+ (R07675, EC 1.1.1.122). Catalysed by D-threo-aldose 1-dehydrogenase: F506_17965.
D-Glucuronolactone <=> D-Glucarate. D-Glucuronolactone + NAD+ + 2 H2O <=> D-Glucarate + NADH + H+ (R02957, EC 1.2.1.3). Catalysed by aldehyde dehydrogenase (NAD+): F506_12335, F506_16155, F506_21210.
D-Glucarate <=> 5-Dehydro-4-deoxy-D-glucarate. D-Glucarate <=> 5-Dehydro-4-deoxy-D-glucarate + H2O (R02752, EC 4.2.1.40). Catalysed by glucarate dehydratase: gudD (F506_11300), F506_16195.
2,5-Dioxopentanoate <=> 2-Oxoglutarate. 2,5-Dioxopentanoate + NADP+ + H2O <=> 2-Oxoglutarate + NADPH + H+ (R00264, EC 1.2.1.3). Catalysed by aldehyde dehydrogenase (NAD+): F506_12335, F506_16155, F506_21210.
D-Glucarate <=> 2-Dehydro-3-deoxy-D-glucarate. D-Glucarate <=> 2-Dehydro-3-deoxy-D-glucarate + H2O (R08056, EC 4.2.1.40). Catalysed by glucarate dehydratase: gudD, F506_16195.
L-Arabinono-1,4-lactone <=> L-Arabinonate. L-Arabinono-1,4-lactone + H2O <=> L-Arabinonate (R02526, EC 3.1.1.15). Catalysed by L-arabinonolactonase: F506_07330.
L-Arabinonate <=> 2-Dehydro-3-deoxy-L-arabinonate. L-Arabinonate <=> 2-Dehydro-3-deoxy-L-arabinonate + H2O (R02522, EC 4.2.1.25). Catalysed by L-arabonate dehydrase: F506_07305, F506_08330.

Other genes on the map
F506_04770: cytochrome

Name of this pathway: Ascorbate and aldarate metabolism - Herbaspirillum hiltneri
KEGG pathway hht00053
Class: Metabolism > Carbohydrate metabolism
